LPS core biosynthesis in Robertkochia marina

Class: Bacterial outer membrane biogenesis. Proteins placed by automatic annotation (unreviewed entries).

Member: lipid IVA 3-deoxy-D-manno-octulosonic acid transferase (EC 2.4.99.12). Genes: E7Z59_05135 (A0A4S3M3Q2)
  lipid IVA (E. coli) + CMP-3-deoxy-beta-D-manno-octulosonate = alpha-Kdo-(2->6)-lipid IVA (E. coli) + CMP + H(+) [RHEA:28066]
